A KEGG organism pathway
Organism: Pseudofrankia inefficax (Prokaryotes > Bacteria > Actinomycetota > Pseudofrankia)
Derived from the reference map by orthology, which does not show that the pathway is active here.

Genes
FraEuI1c_6207: preprotein translocase, SecY subunit [K03076]
FraEuI1c_6241: preprotein translocase, SecE subunit [K03073]
FraEuI1c_4871: preprotein translocase, SecG subunit [K03075]
FraEuI1c_2332: protein-export membrane protein SecD [K03072]
FraEuI1c_2333: protein-export membrane protein SecF [K03074]
FraEuI1c_2331: preprotein translocase, YajC subunit [K03210]
FraEuI1c_7204: membrane protein insertase, YidC/Oxa1 family [K03217]
FraEuI1c_6042: preprotein translocase, SecA subunit [K03070; EC 7.4.2.8]
FraEuI1c_1066: signal recognition particle protein [K03106; EC 3.6.5.4]
ffs (FraEuI1c_R0054): SRP RNA; RNA component of signal recognition particle [K01983]
FraEuI1c_1065: signal recognition particle-docking protein FtsY [K03110]
FraEuI1c_1810: Arsenite-transporting ATPase [K01551; EC 7.3.2.7, 7.3.-.-]
FraEuI1c_6668: twin-arginine translocation protein, TatA/E family subunit [K03116]
FraEuI1c_3742: twin-arginine translocation protein, TatA/E family subunit [K03116]
FraEuI1c_0727: twin-arginine translocation protein, TatB subunit [K03117]
FraEuI1c_3741: Sec-independent protein translocase, TatC subunit [K03118]
FraEuI1c_1072: signal peptidase I [K03100; EC 3.4.21.89]
FraEuI1c_2385: lipoprotein signal peptidase [K03101; EC 3.4.23.36]

The pathway described above: Protein export - Pseudofrankia inefficax
KEGG pathway fri03060
Class: Genetic Information Processing > Folding, sorting and degradation
